Proline degradation in Hyphomonas neptunium ATCC 15444

Genome GCF_000013025.1 (Alphaproteobacteria); 2 of 2 orthologous groups present.

- AdhE, Succinate-semialdehyde dehydrogenase (COG1012; EC 1.2.1.16): HNE_RS05495 (WP_011646129.1, 475 aa), HNE_RS09035 (WP_011646830.1, 498 aa), HNE_RS09875 (WP_011646995.1, 484 aa), HNE_RS10755 (WP_011647170.1, 499 aa), HNE_RS10970 (WP_011647213.1, 487 aa), HNE_RS11500 (WP_011647318.1, 486 aa), HNE_RS11540 (WP_011647326.1, 536 aa), HNE_RS11550 (WP_011647328.1, 470 aa), HNE_RS12350 (WP_011647492.1, 461 aa), HNE_RS13865 (WP_011647779.1, 478 aa), HNE_RS15385 (WP_011648081.1, 476 aa)
- PutA, Proline dehydrogenase (COG0506; EC 1.5.5.2): HNE_RS14780 (WP_011647962.1, 1044 aa)
